L-histidine biosynthesis in Vreelandella sulfidaeris

Class: Amino-acid biosynthesis. Proteins placed by automatic annotation (unreviewed entries).

Sub-pathway: L-histidine from 5-phospho-alpha-D-ribose 1-diphosphate
Step 1 of 9: ATP phosphoribosyltransferase (EC 2.4.2.17). Genes: hisG (DQ400_02250, A0A365TU05)
  1-(5-phospho-beta-D-ribosyl)-ATP + diphosphate = 5-phospho-alpha-D-ribose 1-diphosphate + ATP [RHEA:18473]
Step 3 of 9: phosphoribosyl-AMP cyclohydrolase (EC 3.5.4.19); phosphoribosyl-ATP diphosphatase (EC 3.6.1.31). Genes: hisI (DQ400_00415, A0A365TSZ6)
  1-(5-phospho-beta-D-ribosyl)-5'-AMP + H2O = 1-(5-phospho-beta-D-ribosyl)-5-[(5-phospho-beta-D-ribosylamino)methylideneamino]imidazole-4-carboxamide [RHEA:20049]
  1-(5-phospho-beta-D-ribosyl)-ATP + H2O = 1-(5-phospho-beta-D-ribosyl)-5'-AMP + diphosphate + H(+) [RHEA:22828]
Step 4 of 9: 1-(5-phosphoribosyl)-5-[(5-phosphoribosylamino)methylideneamino]imidazole-4-carboxamide isomerase (EC 5.3.1.16). Genes: hisA (DQ400_06105, A0A365TSK9)
  1-(5-phospho-beta-D-ribosyl)-5-[(5-phospho-beta-D-ribosylamino)methylideneamino]imidazole-4-carboxamide = 5-[(5-phospho-1-deoxy-D-ribulos-1-ylimino)methylamino]-1-(5-phospho-beta-D-ribosyl)imidazole-4-carboxamide [RHEA:15469]
Step 5 of 9: imidazole glycerol-phosphate synthase (EC 4.3.2.10). Genes: hisF (DQ400_06100, A0A365TQF0)
  5-[(5-phospho-1-deoxy-D-ribulos-1-ylimino)methylamino]-1-(5-phospho-beta-D-ribosyl)imidazole-4-carboxamide + L-glutamine = D-erythro-1-(imidazol-4-yl)glycerol 3-phosphate + 5-amino-1-(5-phospho-beta-D-ribosyl)imidazole-4-carboxamide + L-glutamate + H(+) [RHEA:24793]
Step 5 of 9: imidazole glycerol-phosphate synthase (EC 4.3.2.10); glutaminase (EC 3.5.1.2). Genes: hisH (DQ400_06110, A0A365TRQ2)
  5-[(5-phospho-1-deoxy-D-ribulos-1-ylimino)methylamino]-1-(5-phospho-beta-D-ribosyl)imidazole-4-carboxamide + L-glutamine = D-erythro-1-(imidazol-4-yl)glycerol 3-phosphate + 5-amino-1-(5-phospho-beta-D-ribosyl)imidazole-4-carboxamide + L-glutamate + H(+) [RHEA:24793]
  L-glutamine + H2O = L-glutamate + NH4(+) [RHEA:15889]
Step 6 of 9: imidazoleglycerol-phosphate dehydratase (EC 4.2.1.19). Genes: hisB (DQ400_06115, A0A365TPV3)
  D-erythro-1-(imidazol-4-yl)glycerol 3-phosphate = 3-(imidazol-4-yl)-2-oxopropyl phosphate + H2O [RHEA:11040]
Step 7 of 9: histidinol-phosphate transaminase (EC 2.6.1.9). Genes: hisC (DQ400_06060, A0A365TPU2)
  L-histidinol phosphate + 2-oxoglutarate = 3-(imidazol-4-yl)-2-oxopropyl phosphate + L-glutamate [RHEA:23744]
Step 9 of 9: histidinol dehydrogenase (EC 1.1.1.23). Genes: hisD (DQ400_02245, A0A365TVQ5)
  L-histidinol + 2 NAD(+) + H2O = L-histidine + 2 NADH + 3 H(+) [RHEA:20641]

Not placed at a step:
Other members. Genes: hisZ (DQ400_02465, A0A365TU45)
